CMP-3-deoxy-D-manno-octulosonate biosynthesis in Xanthomonas albilineans GPE PC73

Class: Nucleotide-sugar biosynthesis. Proteins placed by automatic annotation (unreviewed entries).

Sub-pathway: CMP-3-deoxy-D-manno-octulosonate from 3-deoxy-D-manno-octulosonate and CTP
Step 1 of 1: 3-deoxy-manno-octulosonate cytidylyltransferase (EC 2.7.7.38). Genes: kdsB (XALc_1813, D2UE82)
  3-deoxy-alpha-D-manno-oct-2-ulosonate + CTP = CMP-3-deoxy-beta-D-manno-octulosonate + diphosphate [RHEA:23448]
